Fatty acid beta-oxidation in Aquimarina algicola

Class: Lipid metabolism. Proteins placed by automatic annotation (unreviewed entries).

Member: 3-hydroxyacyl-CoA dehydrogenase (EC 1.1.1.35). Genes: FHK87_13815 (A0A504JC14)
  a (3S)-3-hydroxyacyl-CoA + NAD(+) = a 3-oxoacyl-CoA + NADH + H(+) [RHEA:22432]
